L-valine biosynthesis in Ruegeria arenilitoris

Class: Amino-acid biosynthesis. Proteins placed by automatic annotation (unreviewed entries).

Sub-pathway: L-valine from pyruvate
Step 1 of 4: acetolactate synthase (EC 2.2.1.6). Genes: ilvB (RUA8715_00835, A0A238JXH3), ilvH (RUA8715_00837, A0A238JYC1)
  2 pyruvate + H(+) = (2S)-2-acetolactate + CO2 [RHEA:25249]
Step 2 of 4: ketol-acid reductoisomerase (NADP(+)) (EC 1.1.1.86); ketol-acid reductoisomerase [NAD(P)(+)] (EC 1.1.1.383). Genes: ilvC (RUA8715_01001, A0A238JZ05)
  (2R)-2,3-dihydroxy-3-methylbutanoate + NADP(+) = (2S)-2-acetolactate + NADPH + H(+) [RHEA:22068]
  (2R,3R)-2,3-dihydroxy-3-methylpentanoate + NADP(+) = (S)-2-ethyl-2-hydroxy-3-oxobutanoate + NADPH + H(+) [RHEA:13493]
Step 3 of 4: dihydroxy-acid dehydratase (EC 4.2.1.9). Genes: ilvD (RUA8715_02214, A0A238KHZ4)
  (2R,3R)-2,3-dihydroxy-3-methylpentanoate = (S)-3-methyl-2-oxopentanoate + H2O [RHEA:27694]
  (2R)-2,3-dihydroxy-3-methylbutanoate = 3-methyl-2-oxobutanoate + H2O [RHEA:24809]
Step 4 of 4: branched-chain-amino-acid transaminase (EC 2.6.1.42). Genes: ilvE_2 (RUA8715_02507, A0A238KPX0)
  L-isoleucine + 2-oxoglutarate = (S)-3-methyl-2-oxopentanoate + L-glutamate [RHEA:24801]
  L-valine + 2-oxoglutarate = 3-methyl-2-oxobutanoate + L-glutamate [RHEA:24813]
  L-leucine + 2-oxoglutarate = 4-methyl-2-oxopentanoate + L-glutamate [RHEA:18321]
